# MPI
Organism: Homo sapiens
Evidence: text mining, prediction, high-throughput screens or automatic expansion of pathway diagrams; not curated as such by hand
Identifier: P34949
Protein name: Mannose-6-phosphate isomerase

Text-mined or predicted regulation:
1. HIF1A (Hypoxia-inducible factor 1-alpha) regulates transcription of MPI [HTRIdb, PAZAR, DoRothEA confidence D; PMID 19828020]
2. Transcription factors without a cited paper, each regulates transcription of MPI: ETS1, HNF4A, TFAP2C [PAZAR, DoRothEA confidence D]; PAX6, TFAP2A, ZBTB11 [ReMap, DoRothEA confidence D]

Intercellular roles and location: intracellular